One subsystem of 16bestgem Undaria pinnatifida, a genome-scale metabolic model of Undaria pinnatifida: 3 reactions and 7 genes.

- protoheme + 2 H+ ⇌ protoporphyrin IX + Fe2+ in the cytosol. Protoporphyrin ferro-lyase, encoded by predicted_S_promiscuus_M_contig9_18713_1_vs_LG28;predicted_P_littoralis_Contig545_28_1_vs_LG28;predicted_SJ19170_vs_LG28;predicted_C_linearis_contig43_10619_1_vs_LG05;predicted_Ec_01_005360_1_vs_LG05;predicted_E_fasciculatus_M_contig35_11307_1_vs_LG28;predicted_E_siliculosus_1a_M_contig1_164_1_vs_LG05;predicted_P_lacustris_contig165_4155_1_vs_LG05;predicted_P_fluviatile_contig3_6788_1_vs_LG28;predicted_F_serratus_M_contig720_18441_1_vs_LG05;predicted_S_promiscuus_M_contig2_4989_1_vs_LG05;predicted_SJ19310_vs_LG05;predicted_C_linearis_contig45_10946_1_vs_LG28;predicted_F_serratus_M_contig226_7074_1_vs_LG28;predicted_E_fasciculatus_M_contig26_8669_1_vs_LG05;predicted_P_fluviatile_contig14_2058_1_vs_LG05;predicted_Ecto_sp6_S_contig25_7650_1_vs_LG28;predicted_E_crouaniorum_2c_M_contig4_12001_1_vs_LG28;predicted_E_crouaniorum_2c_M_contig18_4206_1_vs_LG05;predicted_Ecto_sp6_S_contig4_11367_1_vs_LG05;predicted_P_littoralis_Contig21_221_1_vs_LG05;predicted_Ec_10_002430_1_vs_LG28;predicted_E_siliculosus_1a_M_contig67_14784_1_vs_LG28.
- uroporphyrinogen-III + 4 H+ → coproporphyrinogen III + 4 CO2 in the cytosol. Uroporphyrinogen-III carboxy-lyase, encoded by (UNPIN0014CG0330) or (UNPIN0113CG0300) or (UNPIN0752CG0040) or (UNPIN0113CG0340).
- 2 S-adenosyl-L-methionine + coproporphyrinogen III → protoporphyrinogen IX + 2 CO2 + 2 L-methionine + 2 5'-deoxyadenosine in the cytosol. coproporphyrinogen-III:S-adenosyl-L-methionine, encoded by UNPIN2189CG0010 and UNPIN0935CG0010.

Genes: UNPIN2189CG0010, UNPIN0935CG0010, predicted_S_promiscuus_M_contig9_18713_1_vs_LG28;predicted_P_littoralis_Contig545_28_1_vs_LG28;predicted_SJ19170_vs_LG28;predicted_C_linearis_contig43_10619_1_vs_LG05;predicted_Ec_01_005360_1_vs_LG05;predicted_E_fasciculatus_M_contig35_11307_1_vs_LG28;predicted_E_siliculosus_1a_M_contig1_164_1_vs_LG05;predicted_P_lacustris_contig165_4155_1_vs_LG05;predicted_P_fluviatile_contig3_6788_1_vs_LG28;predicted_F_serratus_M_contig720_18441_1_vs_LG05;predicted_S_promiscuus_M_contig2_4989_1_vs_LG05;predicted_SJ19310_vs_LG05;predicted_C_linearis_contig45_10946_1_vs_LG28;predicted_F_serratus_M_contig226_7074_1_vs_LG28;predicted_E_fasciculatus_M_contig26_8669_1_vs_LG05;predicted_P_fluviatile_contig14_2058_1_vs_LG05;predicted_Ecto_sp6_S_contig25_7650_1_vs_LG28;predicted_E_crouaniorum_2c_M_contig4_12001_1_vs_LG28;predicted_E_crouaniorum_2c_M_contig18_4206_1_vs_LG05;predicted_Ecto_sp6_S_contig4_11367_1_vs_LG05;predicted_P_littoralis_Contig21_221_1_vs_LG05;predicted_Ec_10_002430_1_vs_LG28;predicted_E_siliculosus_1a_M_contig67_14784_1_vs_LG28, UNPIN0014CG0330, UNPIN0113CG0300, UNPIN0752CG0040, UNPIN0113CG0340

Subsystem: heme b biosynthesis II (oxygen-independent)